Mitochondrial fatty acid beta-oxidation in Chunga burmeisteri

Class: Lipid metabolism. Proteins placed by automatic annotation (unreviewed entries).

Member: long-chain-acyl-CoA dehydrogenase (EC 1.3.8.8). Genes: Acadl (CHUBUR_R08303, A0A7K5GAT7)
  hexanoyl-CoA + oxidized [electron-transfer flavoprotein] + H(+) = (2E)-hexenoyl-CoA + reduced [electron-transfer flavoprotein] [RHEA:43464]
  tetradecanoyl-CoA + oxidized [electron-transfer flavoprotein] + H(+) = (2E)-tetradecenoyl-CoA + reduced [electron-transfer flavoprotein] [RHEA:47316]
  oxidized [electron-transfer flavoprotein] + hexadecanoyl-CoA + H(+) = (2E)-hexadecenoyl-CoA + reduced [electron-transfer flavoprotein] [RHEA:43448]
  dodecanoyl-CoA + oxidized [electron-transfer flavoprotein] + H(+) = (2E)-dodecenoyl-CoA + reduced [electron-transfer flavoprotein] [RHEA:47296]
  decanoyl-CoA + oxidized [electron-transfer flavoprotein] + H(+) = (2E)-decenoyl-CoA + reduced [electron-transfer flavoprotein] [RHEA:48176]
  octanoyl-CoA + oxidized [electron-transfer flavoprotein] + H(+) = (2E)-octenoyl-CoA + reduced [electron-transfer flavoprotein] [RHEA:48180]
  a long-chain 2,3-saturated fatty acyl-CoA + oxidized [electron-transfer flavoprotein] + H(+) = a long-chain (2E)-enoyl-CoA + reduced [electron-transfer flavoprotein] [RHEA:17721]
  octadecanoyl-CoA + oxidized [electron-transfer flavoprotein] + H(+) = (2E)-octadecenoyl-CoA + reduced [electron-transfer flavoprotein] [RHEA:47240]
  oxidized [electron-transfer flavoprotein] + (9Z)-octadecenoyl-CoA + H(+) = (2E,9Z)-octadecadienoyl-CoA + reduced [electron-transfer flavoprotein] [RHEA:47300]
  eicosanoyl-CoA + oxidized [electron-transfer flavoprotein] + H(+) = (2E)-eicosenoyl-CoA + reduced [electron-transfer flavoprotein] [RHEA:47236]
  docosanoyl-CoA + oxidized [electron-transfer flavoprotein] + H(+) = (2E)-docosenoyl-CoA + reduced [electron-transfer flavoprotein] [RHEA:47228]
  (5Z)-tetradecenoyl-CoA + oxidized [electron-transfer flavoprotein] + H(+) = (2E,5Z)-tetradecadienoyl-CoA + reduced [electron-transfer flavoprotein] [RHEA:47448]
  tetracosanoyl-CoA + oxidized [electron-transfer flavoprotein] + H(+) = (2E)-tetracosenoyl-CoA + reduced [electron-transfer flavoprotein] [RHEA:47232]
